Galactose metabolism in Pseudokineococcus marinus

Class: Carbohydrate metabolism. Proteins placed by automatic annotation (unreviewed entries).

Member: UDP-glucose--hexose-1-phosphate uridylyltransferase (EC 2.7.7.12). Genes: galT (HLB09_15875, A0A849C4J6)
  alpha-D-galactose 1-phosphate + UDP-alpha-D-glucose = alpha-D-glucose 1-phosphate + UDP-alpha-D-galactose [RHEA:13989]
Member: UDP-glucose 4-epimerase (EC 5.1.3.2). Genes: galE (HLB09_11755, A0A849BQU9)
  UDP-alpha-D-glucose = UDP-alpha-D-galactose [RHEA:22168]
